# Nucleotide excision repair - Methyloversatilis sp. RAC08
KEGG pathway metr03420
Organism: Methyloversatilis sp. RAC08 (Prokaryotes > Bacteria > Betaproteobacteria > Methyloversatilis)
Projected from a reference pathway through KEGG orthologs, so not all of it need apply to this organism.
Class: Genetic Information Processing > Replication and repair

Nucleotide excision repair (NER) is a mechanism to recognize and repair bulky DNA damage caused by compounds, environmental carcinogens, and exposure to UV-light. In humans hereditary defects in the NER pathway are linked to at least three diseases: xeroderma pigmentosum (XP), Cockayne syndrome (CS), and trichothiodystrophy (TTD). The repair of damaged DNA involves at least 30 polypeptides within two different sub-pathways of NER known as transcription-coupled repair (TCR-NER) and global genome repair (GGR-NER). TCR refers to the expedited repair of lesions located in the actively transcribed strand of genes by RNA polymerase II (RNAP II). In GGR-NER the first step of damage recognition involves XPC-hHR23B complex together with XPE complex (in prokaryotes, uvrAB complex). The following steps of GGR-NER and TCR-NER are similar.

## Genes
- mfd (BSY238_3465): transcription-repair coupling factor [K03723; EC 5.6.2.4]
- uvrA (BSY238_2482): excinuclease ABC subunit [K03701]
- uvrA (BSY238_2842): excinuclease ABC subunit [K03701]
- uvrB (BSY238_139): excinuclease ABC subunit [K03702]
- uvrC (BSY238_3438): excinuclease ABC subunit [K03703]
